L-proline degradation into L-glutamate in Flavobacterium caseinilyticum

Class: Amino-acid degradation. Proteins placed by automatic annotation (unreviewed entries).

Sub-pathway: L-glutamate from L-proline
Step 2 of 2: L-glutamate gamma-semialdehyde dehydrogenase (EC 1.2.1.88). Genes: pruA (E0F89_03310, A0A4R5B0Z0)
  L-glutamate 5-semialdehyde + NAD(+) + H2O = L-glutamate + NADH + 2 H(+) [RHEA:30235]
